External stimuli response > pathogen > defense mechanisms
Physcomitrium patens, MapMan bin assignment (PLAZA 5.0)

Identifier: 26.9.3
Parent bin: External stimuli response > pathogen
Child terms with annotated genes: External stimuli response > pathogen > defense mechanisms > systemic acquired resistance (SAR) (14)

External stimuli response > pathogen > defense mechanisms > systemic acquired resistance (SAR) (14):
LOC112277555, LOC112278128, LOC112284288, LOC112286233, LOC112287110, LOC112287415, LOC112290358, LOC112291291, LOC112291481, LOC112292828, LOC112293095, LOC112294041, Pp3c1_3280, Pp3s46_180
